Valine, leucine and isoleucine biosynthesis - Piscibacter tructae 9N8
KEGG pathway ptra00290
Organism: Piscibacter tructae 9N8
The steps and any description are KEGG's general ones. This genome's genes are matched to them by orthology.
Only part of this genome's gene assignments is listed here.
Class: Metabolism > Amino acid metabolism

[Reactions]
- L-Threonine => 2-Oxobutanoate. L-Threonine <=> 2-Oxobutanoate + Ammonia (R00996, EC 4.3.1.19). Catalysed by threonine dehydratase: ilvA (F9N8_03160).
